Gluconeogenesis in Amycolatopsis sulphurea

Class: Carbohydrate biosynthesis. Proteins placed by automatic annotation (unreviewed entries).

Member: phosphoenolpyruvate carboxykinase (GTP) (EC 4.1.1.32). Genes: pckG (ATK36_3494, A0A2A9FB75)
  oxaloacetate + GTP = phosphoenolpyruvate + GDP + CO2 [RHEA:10388]
Member: fructose-bisphosphatase (EC 3.1.3.11). Genes: ATK36_4589 (A0A2A9FDJ7)
  beta-D-fructose 1,6-bisphosphate + H2O = beta-D-fructose 6-phosphate + phosphate [RHEA:11064]
Member: triose-phosphate isomerase (EC 5.3.1.1). Genes: tpiA (ATK36_0193, A0A2A9G0J2)
  D-glyceraldehyde 3-phosphate = dihydroxyacetone phosphate [RHEA:18585]
